A KEGG organism pathway
Organism: Mesoterricola sediminis (Prokaryotes > Bacteria > Acidobacteriota > Mesoterricola)
The steps and any description are KEGG's general ones. This genome's genes are matched to them by orthology.

[Reactions]
* 3-Hydroxy-3-(4-methylpent-3-en-1-yl)glutaryl-CoA => 7-Methyl-3-oxo-6-octenoyl-CoA. 3-Hydroxy-3-(4-methylpent-3-en-1-yl)glutaryl-CoA <=> 7-Methyl-3-oxo-6-octenoyl-CoA + Acetate (R08090, EC 4.1.3.4). Catalysed by hydroxymethylglutaryl-CoA lyase: hmgL (METESE_02260).
* 7-Methyl-3-oxo-6-octenoyl-CoA => 5-Methylhex-4-enoyl-CoA. 7-Methyl-3-oxo-6-octenoyl-CoA + CoA <=> 5-Methylhex-4-enoyl-CoA + Acetyl-CoA (R08091, EC 2.3.1.16). Catalysed by acetyl-CoA acyltransferase: fadA (METESE_10290).
* (2E)-5-Methylhexa-2,4-dienoyl-CoA => 3-Hydroxy-5-methylhex-4-enoyl-CoA. (2E)-5-Methylhexa-2,4-dienoyl-CoA + H2O <=> 3-Hydroxy-5-methylhex-4-enoyl-CoA (R08093, EC 4.2.1.17). Catalysed by 3-hydroxyacyl-CoA dehydrogenase / enoyl-CoA hydratase / 3-hydroxybutyryl-CoA epimerase / enoyl-CoA isomerase: fadB (METESE_10300).
* 3-Hydroxy-5-methylhex-4-enoyl-CoA => 5-Methyl-3-oxo-4-hexenoyl-CoA. 3-Hydroxy-5-methylhex-4-enoyl-CoA + NAD+ <=> 5-Methyl-3-oxo-4-hexenoyl-CoA + NADH + H+ (R08094, EC 1.1.1.35). Catalysed by 3-hydroxyacyl-CoA dehydrogenase / enoyl-CoA hydratase / 3-hydroxybutyryl-CoA epimerase / enoyl-CoA isomerase: fadB.
* 5-Methyl-3-oxo-4-hexenoyl-CoA => 3-Methylcrotonyl-CoA. 5-Methyl-3-oxo-4-hexenoyl-CoA + CoA <=> 3-Methylcrotonyl-CoA + Acetyl-CoA (R08095, EC 2.3.1.16). Catalysed by acetyl-CoA acyltransferase: fadA.
* cis-2-Methyl-5-isopropylhexa-2,5-dienoyl-CoA => 3-Hydroxy-2,6-dimethyl-5-methylene-heptanoyl-CoA. cis-2-Methyl-5-isopropylhexa-2,5-dienoyl-CoA + H2O <=> 3-Hydroxy-2,6-dimethyl-5-methylene-heptanoyl-CoA (R06411, EC 4.2.1.17). Catalysed by 3-hydroxyacyl-CoA dehydrogenase / enoyl-CoA hydratase / 3-hydroxybutyryl-CoA epimerase / enoyl-CoA isomerase: fadB.
* trans-2-Methyl-5-isopropylhexa-2,5-dienoyl-CoA => 3-Hydroxy-2,6-dimethyl-5-methylene-heptanoyl-CoA. trans-2-Methyl-5-isopropylhexa-2,5-dienoyl-CoA + H2O <=> 3-Hydroxy-2,6-dimethyl-5-methylene-heptanoyl-CoA (R06412, EC 4.2.1.17). Catalysed by 3-hydroxyacyl-CoA dehydrogenase / enoyl-CoA hydratase / 3-hydroxybutyryl-CoA epimerase / enoyl-CoA isomerase: fadB.
* Links (R)-(+)-Citronellal and Citronellate. (R)-(+)-Citronellal + NAD+ + H2O <=> Citronellate + NADH + H+ (R08087, EC 1.2.1.-). Catalysed by citronellol/citronellal dehydrogenase: METESE_32240.
* Links (S)-(-)-Citronellal and Citronellate. (S)-(-)-Citronellal + NAD+ + H2O <=> Citronellate + NADH + H+ (R08096, EC 1.2.1.-). Catalysed by citronellol/citronellal dehydrogenase: METESE_32240.
* Links beta-Citronellol and (R)-(+)-Citronellal. beta-Citronellol + NAD+ <=> (R)-(+)-Citronellal + NADH + H+ (R10125, EC 1.1.1.-). Catalysed by citronellol/citronellal dehydrogenase: METESE_32240.
* Links (-)-Citronellol and (S)-(-)-Citronellal. (-)-Citronellol + NAD+ <=> (S)-(-)-Citronellal + NADH + H+ (R10126, EC 1.1.1.-). Catalysed by citronellol/citronellal dehydrogenase: METESE_32240.

This pathway is Pinene, camphor and geraniol degradation - Mesoterricola sediminis.
KEGG pathway msea00907
Class: Metabolism > Metabolism of terpenoids and polyketides
